L-valine biosynthesis in Thermococcus chitonophagus

Class: Amino-acid biosynthesis. Proteins placed by automatic annotation (unreviewed entries).

Sub-pathway: L-valine from pyruvate
Step 1 of 4: acetolactate synthase (EC 2.2.1.6). Genes: A3L04_05780 (A0A2Z2NAW7)
  2 pyruvate + H(+) = (2S)-2-acetolactate + CO2 [RHEA:25249]
Step 2 of 4: ketol-acid reductoisomerase (NADP(+)) (EC 1.1.1.86); ketol-acid reductoisomerase [NAD(P)(+)] (EC 1.1.1.383); ketol-acid reductoisomerase (NAD(+)) (EC 1.1.1.382). Genes: ilvC (A3L04_05785, A0A160VR76)
  (2R)-2,3-dihydroxy-3-methylbutanoate + NADP(+) = (2S)-2-acetolactate + NADPH + H(+) [RHEA:22068]
  (2R,3R)-2,3-dihydroxy-3-methylpentanoate + NADP(+) = (S)-2-ethyl-2-hydroxy-3-oxobutanoate + NADPH + H(+) [RHEA:13493]
  (2R)-2,3-dihydroxy-3-methylbutanoate + NAD(+) = (2S)-2-acetolactate + NADH + H(+) [RHEA:30627]
Step 3 of 4: dihydroxy-acid dehydratase (EC 4.2.1.9). Genes: ilvD (A3L04_05815, A0A2Z2NFB6)
  (2R)-2,3-dihydroxy-3-methylbutanoate = 3-methyl-2-oxobutanoate + H2O [RHEA:24809]
  (2R,3R)-2,3-dihydroxy-3-methylpentanoate = (S)-3-methyl-2-oxopentanoate + H2O [RHEA:27694]
